Lysine biosynthesis - Paenibacillus roseipurpureus
KEGG pathway proo00300
Organism: Paenibacillus roseipurpureus (Prokaryotes > Bacteria > Bacilli > Paenibacillus)
Projected from a reference pathway through KEGG orthologs, so not all of it need apply to this organism.
Class: Metabolism > Amino acid metabolism

Lysine biosynthesis, acetyl-DAP pathway, aspartate => lysine (module M00525, complete in this genome)
1) L-Aspartate => 4-Phospho-L-aspartate. ATP + L-Aspartate <=> ADP + 4-Phospho-L-aspartate (R00480, EC 2.7.2.4). Catalysed by aspartate kinase: dapG (MJB10_11595), MJB10_15715.
2) 4-Phospho-L-aspartate => L-Aspartate 4-semialdehyde. L-Aspartate 4-semialdehyde + Orthophosphate + NADP+ <=> 4-Phospho-L-aspartate + NADPH + H+ (R02291, EC 1.2.1.11). Catalysed by aspartate-semialdehyde dehydrogenase: asd (MJB10_09025).
3) L-Aspartate 4-semialdehyde => (2S,4S)-4-Hydroxy-2,3,4,5-tetrahydrodipicolinate. L-Aspartate 4-semialdehyde + Pyruvate <=> (2S,4S)-4-Hydroxy-2,3,4,5-tetrahydrodipicolinate + H2O (R10147, EC 4.3.3.7). Catalysed by 4-hydroxy-tetrahydrodipicolinate synthase: dapA (MJB10_10395), dapA (MJB10_11600).
4) (2S,4S)-4-Hydroxy-2,3,4,5-tetrahydrodipicolinate => 2,3,4,5-Tetrahydrodipicolinate. 2,3,4,5-Tetrahydrodipicolinate + NAD+ + H2O <=> (2S,4S)-4-Hydroxy-2,3,4,5-tetrahydrodipicolinate + NADH + H+ (R04198, EC 1.17.1.8). Catalysed by 4-hydroxy-tetrahydrodipicolinate reductase: dapB (MJB10_14885). Alternatively: 2,3,4,5-Tetrahydrodipicolinate + NADP+ + H2O <=> (2S,4S)-4-Hydroxy-2,3,4,5-tetrahydrodipicolinate + NADPH + H+ (R04199, EC 1.17.1.8). Catalysed by 4-hydroxy-tetrahydrodipicolinate reductase: dapB.
5) 2,3,4,5-Tetrahydrodipicolinate => N-Acetyl-L-2-amino-6-oxopimelate. 2,3,4,5-Tetrahydrodipicolinate + Acetyl-CoA + H2O <=> N-Acetyl-L-2-amino-6-oxopimelate + CoA (R04364, EC 2.3.1.89). Catalysed by tetrahydrodipicolinate N-acetyltransferase: dapD (MJB10_10335).
6) N-Acetyl-L-2-amino-6-oxopimelate => N6-Acetyl-LL-2,6-diaminoheptanedioate. N6-Acetyl-LL-2,6-diaminoheptanedioate + 2-Oxoglutarate <=> N-Acetyl-L-2-amino-6-oxopimelate + L-Glutamate (R04467, EC 2.6.1.-). Catalysed by aminotransferase: MJB10_10320.
7) N6-Acetyl-LL-2,6-diaminoheptanedioate <=> LL-2,6-Diaminoheptanedioate. N6-Acetyl-LL-2,6-diaminoheptanedioate + H2O <=> Acetate + LL-2,6-Diaminoheptanedioate (R02733, EC 3.5.1.47). Catalysed by N-acetyldiaminopimelate deacetylase: MJB10_10330.
8) LL-2,6-Diaminoheptanedioate <=> meso-2,6-Diaminoheptanedioate (R02735, EC 5.1.1.7). Catalysed by diaminopimelate epimerase: dapF (MJB10_10895).
9) meso-2,6-Diaminoheptanedioate => L-Lysine. meso-2,6-Diaminoheptanedioate <=> L-Lysine + CO2 (R00451, EC 4.1.1.20). Catalysed by diaminopimelate decarboxylase: lysA (MJB10_15360).

Further reactions
* 2-Oxoadipate <=> L-2-Aminoadipate. L-2-Aminoadipate + 2-Oxoglutarate <=> 2-Oxoadipate + L-Glutamate (R01939, EC 2.6.1.39). Catalysed by 2-aminoadipate transaminase: MJB10_21790.
* N-Succinyl-2-L-amino-6-oxoheptanedioate <=> N-Succinyl-LL-2,6-diaminoheptanedioate. N-Succinyl-LL-2,6-diaminoheptanedioate + 2-Oxoglutarate <=> N-Succinyl-2-L-amino-6-oxoheptanedioate + L-Glutamate (R04475, EC 2.6.1.17). Catalysed by acetylornithine/N-succinyldiaminopimelate aminotransferase: MJB10_00650.
* 2,3,4,5-Tetrahydrodipicolinate <=> LL-2,6-Diaminoheptanedioate. LL-2,6-Diaminoheptanedioate + 2-Oxoglutarate <=> 2,3,4,5-Tetrahydrodipicolinate + L-Glutamate + H2O (R07613, EC 2.6.1.83). Catalysed by LL-diaminopimelate aminotransferase: MJB10_21140.
* meso-2,6-Diaminoheptanedioate => UDP-N-acetylmuramoyl-L-alanyl-gamma-D-glutamyl-meso-2,6-diaminopimelate. ATP + UDP-N-acetylmuramoyl-L-alanyl-D-glutamate + meso-2,6-Diaminoheptanedioate <=> ADP + Orthophosphate + UDP-N-acetylmuramoyl-L-alanyl-gamma-D-glutamyl-meso-2,6-diaminopimelate (R02788, EC 6.3.2.13). Catalysed by UDP-N-acetylmuramoyl-L-alanyl-D-glutamate--2,6-diaminopimelate ligase: MJB10_10195.
* UDP-N-acetylmuramoyl-L-alanyl-gamma-D-glutamyl-meso-2,6-diaminopimelate => UDP-N-acetylmuramoyl-L-alanyl-D-glutamyl-6-carboxy-L-lysyl-D-alanyl-D-alanine. ATP + UDP-N-acetylmuramoyl-L-alanyl-gamma-D-glutamyl-meso-2,6-diaminopimelate + D-Alanyl-D-alanine <=> ADP + Orthophosphate + UDP-N-acetylmuramoyl-L-alanyl-D-glutamyl-6-carboxy-L-lysyl-D-alanyl-D-alanine (R04617, EC 6.3.2.10). Catalysed by UDP-N-acetylmuramoyl-tripeptide--D-alanyl-D-alanine ligase: murF (MJB10_10200).
* L-Homoserine <=> L-Aspartate 4-semialdehyde. L-Homoserine + NAD+ <=> L-Aspartate 4-semialdehyde + NADH + H+ (R01773, EC 1.1.1.3). Catalysed by homoserine dehydrogenase: MJB10_07100.
* L-Homoserine <=> L-Aspartate 4-semialdehyde. L-Homoserine + NADP+ <=> L-Aspartate 4-semialdehyde + NADPH + H+ (R01775, EC 1.1.1.3). Catalysed by homoserine dehydrogenase: MJB10_07100.

Modules complete in this genome
* Lysine biosynthesis, DAP aminotransferase pathway, aspartate => lysine (M00527)
* Lysine biosynthesis, acetyl-DAP pathway, aspartate => lysine (M00525)
